Organism: Physcomitrium patens
Source: MapMan bin assignment (PLAZA 5.0)

Genes assigned to this bin (15):
Pp3c1_18830, LOC112273834, LOC112290843, LOC112286715, LOC112291346, LOC112295966, LOC112287672, LOC112295772, Pp3c21_7670, LOC112290398, LOC112276937, LOC112278877, LOC112277636, LOC112273833, Pp3c2_32330

MapMan bin: Secondary metabolism > phenolics > p-coumaroyl-CoA biosynthesis > phenylalanine ammonia lyase activity > phenylalanine ammonia lyase (PAL)
Identifier: 9.2.1.1.1
Parent bin: Secondary metabolism > phenolics > p-coumaroyl-CoA biosynthesis > phenylalanine ammonia lyase activity
